Organism: Tarenaya hassleriana
Source: MapMan bin assignment (PLAZA 5.0)

4-epimerase (3):
THA.LOC104806245, THA.LOC104812693, THA.LOC104814338

Salvage (3):
THA.LOC104810997, THA.LOC104820278, THA.LOC104802597

Mutase (6):
THA.LOC104802982 THA.LOC104810630 THA.LOC104816723 THA.LOC104820988 THA.LOC104827131 THA.LOC104827179

MapMan bin: Carbohydrate metabolism > nucleotide sugar biosynthesis > UDP-L-arabinose biosynthesis
Identifier: 3.13.7
Parent bin: Carbohydrate metabolism > nucleotide sugar biosynthesis
Child terms with annotated genes: Carbohydrate metabolism > nucleotide sugar biosynthesis > UDP-L-arabinose biosynthesis > UDP-D-xylose 4-epimerase (3); Carbohydrate metabolism > nucleotide sugar biosynthesis > UDP-L-arabinose biosynthesis > salvage biosynthesis (3); Carbohydrate metabolism > nucleotide sugar biosynthesis > UDP-L-arabinose biosynthesis > UDP-L-arabinose mutase (6)
